Organism: Caldovatus sediminis. Proteins placed by automatic annotation (unreviewed entries).

Sub-pathway: GMP from XMP (L-Gln route)
Step 1 of 1: GMP synthase (glutamine-hydrolyzing) (EC 6.3.5.2). Genes: guaA (GCM10010964_11740, A0A8J2Z9L6)
  XMP + L-glutamine + ATP + H2O = GMP + L-glutamate + AMP + diphosphate + 2 H(+) [RHEA:11680]

Pathway: GMP biosynthesis (purine metabolism) in Caldovatus sediminis.
